Organism: Elaeis guineensis
Source: MapMan bin assignment (PLAZA 5.0)

Genes assigned to this bin (2):
- p5.00_sc00013_p0204
- p5.00_sc00014_p0112

MapMan bin: Protein biosynthesis > ribosome biogenesis > small ribosomal subunit (SSU) > SSU processome > pre-40S ribosomal subunit nuclear assembly > assembly factor (FAP7)
Identifier: 17.1.3.2.1.15
Parent bin: Protein biosynthesis > ribosome biogenesis > small ribosomal subunit (SSU) > SSU processome > pre-40S ribosomal subunit nuclear assembly
